A KEGG organism pathway
Organism: Francisella marina (Prokaryotes > Bacteria > other Gammaproteobacteria > Francisella)
Derived from the reference map by orthology, which does not show that the pathway is active here.

## Reaction sequence 1
(1) D-Fructose 6-phosphate <=> D-Mannose 6-phosphate. D-Mannose 6-phosphate <=> D-Fructose 6-phosphate (R00772, EC 5.3.1.8). Catalysed by mannose-6-phosphate isomerase: F0R74_00435.
(2) D-Mannose 6-phosphate <=> D-Mannose 1-phosphate (R01818, EC 5.4.2.8). Catalysed by phosphomannomutase: F0R74_05895.
(3) D-Mannose 1-phosphate => GDP-mannose. GTP + D-Mannose 1-phosphate <=> Diphosphate + GDP-mannose (R00885, EC 2.7.7.13). Catalysed by mannose-1-phosphate guanylyltransferase: F0R74_06075.

## Reaction sequence 2
(1) GDP-mannose => GDP-4-dehydro-6-deoxy-D-mannose. GDP-mannose <=> GDP-4-dehydro-6-deoxy-D-mannose + H2O (R00888, EC 4.2.1.47). Catalysed by GDPmannose 4,6-dehydratase: gmd (F0R74_06070).
(2) GDP-4-dehydro-6-deoxy-D-mannose => GDP-L-fucose. GDP-L-fucose + NADP+ <=> GDP-4-dehydro-6-deoxy-D-mannose + NADPH + H+ (R05692, EC 1.1.1.271). Catalysed by GDP-L-fucose synthase: F0R74_06065.

## Further reactions
- D-Fructose => D-Fructose 6-phosphate. ATP + D-Fructose <=> ADP + D-Fructose 6-phosphate (R00760, EC 2.7.1.4). Catalysed by fructokinase: F0R74_01675.
- D-Fructose 1,6-bisphosphate => D-Fructose 6-phosphate. D-Fructose 1,6-bisphosphate + H2O <=> D-Fructose 6-phosphate + Orthophosphate (R00762, EC 3.1.3.11). Catalysed by fructose-1,6-bisphosphatase II: glpX (F0R74_09930).
- D-Fructose 1,6-bisphosphate <=> D-Glyceraldehyde 3-phosphate. D-Fructose 1,6-bisphosphate <=> Glycerone phosphate + D-Glyceraldehyde 3-phosphate (R01068, EC 4.1.2.13). Catalysed by fructose-bisphosphate aldolase, class II: F0R74_05430.
- D-Glyceraldehyde 3-phosphate <=> Glycerone phosphate (R01015, EC 5.3.1.1). Catalysed by triosephosphate isomerase (TIM): F0R74_07510.
- D-Fructose 1-phosphate <=> Glycerone phosphate + D-Glyceraldehyde (R02568, EC 4.1.2.13). Catalysed by fructose-bisphosphate aldolase, class II: F0R74_05430.

This pathway is Fructose and mannose metabolism - Francisella marina.
KEGG pathway fmi00051
Class: Metabolism > Carbohydrate metabolism

## Modules complete in this genome
- GDP-L-Fuc biosynthesis, GDP-Man => GDP-L-Fuc (M01016)
- GDP-Man biosynthesis, Fru-6P => GDP-Man (M01000)
